MapMan bin: Protein homeostasis > ubiquitin-proteasome system > N-degron pathways > Pro/N-degron pathway > GID ubiquitination complex > component GID9
Species: Carica papaya
Database: MapMan bin assignment (PLAZA 5.0)
Identifier: 19.2.1.3.1.9
Parent bin: Protein homeostasis > ubiquitin-proteasome system > N-degron pathways > Pro/N-degron pathway > GID ubiquitination complex

Genes assigned to this bin (1):
- Cpa.g.sc1.298
